One subsystem of phaeogem Undaria pinnatifida, a genome-scale metabolic model of Undaria pinnatifida: 5 reactions and 15 genes.

1. beta-D-Glucose 6-phosphate ketol-isomerase
   α-D-glucose 6-phosphate <-> β-D-fructofuranose 6-phosphate  (cytosol)
   Genes: (UNPIN0170CG0100) or (UNPIN0140CG0010) or (UNPIN0134CG0120) or (UNPIN0170CG0110) or (UNPIN0134CG0120 and UNPIN0170CG0110)

2. phosphoglucomutase
   α-D-glucopyranose 1-phosphate <-> D-glucopyranose 6-phosphate  (cytosol)
   Genes: (UNPIN0584CG0030) or (UNPIN2665CG0030) or (UNPIN0354CG0180) or (UNPIN0032CG0370) or (UNPIN0767CG0040) or (UNPIN0407CG0020) or (UNPIN0134CG0210) or (UNPIN0421CG0040)

3. RXN-14372
   α-amylose -> amylopectin  (cytosol)
   Genes: UNPIN1109CG0010 and UNPIN0741CG0060

4. ADP-glucose:1,4-alpha-D-glucan 4-alpha-D-glucosyltransferase
   ADP-α-D-glucose + a (1→4)-α-D-glucan <-> ADP + a (1→4)-α-D-glucan  (cytosol)
   Genes: UNPIN0099CG0230

5. RXN-14371
   a (1→4)-α-D-glucan -> a (1,6)-α-D-glucosyl-(1,4)-α-glucan  (cytosol)
   Genes: UNPIN1109CG0010 and UNPIN0741CG0060

Genes: UNPIN0099CG0230, UNPIN0170CG0100, UNPIN0140CG0010, UNPIN0134CG0120, UNPIN0170CG0110, UNPIN0584CG0030, UNPIN2665CG0030, UNPIN0354CG0180, UNPIN0032CG0370, UNPIN0767CG0040, UNPIN0407CG0020, UNPIN0134CG0210, UNPIN0421CG0040, UNPIN1109CG0010, UNPIN0741CG0060

Subsystem: starch biosynthesis